acetate conversion to acetyl-CoA

Organism: Zea mays Ki3
Source: MaizeGDB_E2P2_Ki3 E2P2 pathway table (computationally predicted pathway/genome database)

Identifier: PWY0-1313
Synonyms: acetic acid conversion to acetyl-CoA
Pathway class: Carboxylic Acid Degradation
Evidence in the reference record: experimental

Summary (from the reference record of this pathway):
This pathway is widely spread, and is found in archaea, bacteria and eukarya.

When halophilic archaebacteria grow on glucose they form acetate which is excreted into the medium. This conversion is catalyzed by the enzyme acetate-CoA ligase (ADP-forming) (see acetate formation from acetyl-CoA II). In stationary phase the cells consume the excreted acetate, in a pathway that involves its conversion back to acetyl-CoA. This reverse reaction is not catalyzed by acetate-CoA ligase (ADP-forming), but by acetyl-CoA synthetase (AMP-forming) [PMID 11409546].

In yeasts, respiratory dissimilation of pyruvate is initiated by its conversion into acetyl-CoA, which occurs either a direct reaction catalyzed by the mitochondrial pyruvate dehydrogenase complex, or via an indirect route, involving pyruvate decarboxylase, acetaldehyde dehydrogenase and acetyl-coenzyme A synthetase [PMID 13522696, 8012582].

Acetate plays multiple roles in the metabolism of Escherichia coli K-12. In the absence of other substrates acetate can serve as a total source of carbon and energy. The acs pathway (named after the acs gene, which encodes acetyl-CoA synthetase (AMP-forming) in this organism) is an inducible pathway that plays a major role in the aerobic utilization of acetate. Mutant strains blocked in the acs pathway grow poorly on acetate. Mutants blocked in both pathways are unable to grow on acetate. Because it is a high-affinity system, the acs pathway is the major scavenger of acetate when extracellular concentrations of it are low. It also enables Escherichia coli to utilize propanoate. Reviewed in Clark, D.P. and John E. Cronan. EcoSal module 3.4.4 [ECOSAL].

Reaction steps:
1. coenzyme A + acetate + ATP <=> acetyl-CoA + diphosphate + AMP (EC 6.2.1.1; ACETATE--COA-LIGASE-RXN)
   enzyme: acetate--CoA ligase, encoded by Zm00029ab014780, Zm00029ab063120, Zm00029ab086050, Zm00029ab205950, Zm00029ab252420, Zm00029ab326580, Zm00029ab413200

Genes (7): Zm00029ab014780, Zm00029ab063120, Zm00029ab086050, Zm00029ab205950, Zm00029ab252420, Zm00029ab326580, Zm00029ab413200
